L-proline biosynthesis in Dellaglioa algida DSM 15638

Class: Amino-acid biosynthesis. Proteins placed by automatic annotation (unreviewed entries).

Sub-pathway: L-proline from L-glutamate 5-semialdehyde
Step 1 of 1: pyrroline-5-carboxylate reductase (EC 1.5.1.2). Genes: proC (FC66_GL001141, A0A0R1HQV3)
  L-proline + NAD(+) = (S)-1-pyrroline-5-carboxylate + NADH + 2 H(+) [RHEA:14105]
  L-proline + NADP(+) = (S)-1-pyrroline-5-carboxylate + NADPH + 2 H(+) [RHEA:14109]
